Lelliottia_amnigena_S20_bc20__testmultiplegenomes_RAST_fbamodel_SEED_model (TheMEMOLab/SalmonMicrobialGenomeAtlas_SMGA): Biotin metabolism
Organism: Lelliottia amnigena
7 reactions and 16 genes.
The model file names no subsystems; reactions are grouped by the subsystem or pathway that their identifiers have in BiGG, VMH, KEGG or MetaCyc, so a group may be only a fragment of its pathway.

1. Biotin sulfoxide reductase (rxn08179_c0)
   NADPH + H+ + d-biotin d-sulfoxide -> H2O + NADP + BIOT  (cytosol_0)
   Genes: Lelliottia_amnigena_S20_bc20__testmultiplegenomes.RAST.CDS.4640 or Lelliottia_amnigena_S20_bc20__testmultiplegenomes.RAST.CDS.4640

2. Biotin:CoA ligase (AMP-forming) (rxn00792_c0), EC 6.2.1.11, 6.3.4.10, 6.3.4.11
   ATP + BIOT -> PPi + Biotinyl-5-AMP  (cytosol_0)
   Genes: Lelliottia_amnigena_S20_bc20__testmultiplegenomes.RAST.CDS.3936 or Lelliottia_amnigena_S20_bc20__testmultiplegenomes.RAST.CDS.3934 or Lelliottia_amnigena_S20_bc20__testmultiplegenomes.RAST.CDS.3937 or Lelliottia_amnigena_S20_bc20__testmultiplegenomes.RAST.CDS.3935 or Lelliottia_amnigena_S20_bc20__testmultiplegenomes.RAST.CDS.3933

3. Biotinyl-5'-AMP:apo-[carboxylase] ligase (AMP-forming) (rxn06864_c0), EC 6.3.4.10, 6.3.4.11, 6.3.4.15
   Biotinyl-5-AMP + Apo-[carboxylase] <-> AMP + H+ + Holo-[carboxylase]  (cytosol_0)
   Genes: Lelliottia_amnigena_S20_bc20__testmultiplegenomes.RAST.CDS.3935 or Lelliottia_amnigena_S20_bc20__testmultiplegenomes.RAST.CDS.3933 or Lelliottia_amnigena_S20_bc20__testmultiplegenomes.RAST.CDS.3934 or Lelliottia_amnigena_S20_bc20__testmultiplegenomes.RAST.CDS.3936 or Lelliottia_amnigena_S20_bc20__testmultiplegenomes.RAST.CDS.3937

4. 6 Carboxyhexanoyl CoA L alanine C carboxyhexanoyltransferase decarboxylating (rxn02297_c0), EC 2.3.1.47
   L-Alanine + H+ + Pimeloyl-CoA -> CoA + CO2 + 8-Amino-7-oxononanoate  (cytosol_0)
   Genes: Lelliottia_amnigena_S20_bc20__testmultiplegenomes.RAST.CDS.7943

5. S-Adenosyl-L-methionine:8-amino-7-oxononanoate aminotransferase (rxn02312_c0), EC 2.6.1.62
   S-Adenosyl-L-methionine + 8-Amino-7-oxononanoate <-> 7-8-Diaminononanoate + S-Adenosyl-4-methylthio-2-oxobutanoate  (cytosol_0)
   Genes: Lelliottia_amnigena_S20_bc20__testmultiplegenomes.RAST.CDS.7947 or Lelliottia_amnigena_S20_bc20__testmultiplegenomes.RAST.CDS.7948 or Lelliottia_amnigena_S20_bc20__testmultiplegenomes.RAST.CDS.7949

6. 7,8-Diaminononanoate:carbon-dioxide cyclo-ligase (rxn02277_c0), EC 6.3.3.3
   ATP + CO2 + 7-8-Diaminononanoate -> ADP + Phosphate + 3 H+ + Dethiobiotin  (cytosol_0)
   Genes: Lelliottia_amnigena_S20_bc20__testmultiplegenomes.RAST.CDS.6418 or Lelliottia_amnigena_S20_bc20__testmultiplegenomes.RAST.CDS.7939 or Lelliottia_amnigena_S20_bc20__testmultiplegenomes.RAST.CDS.7937 or Lelliottia_amnigena_S20_bc20__testmultiplegenomes.RAST.CDS.7938 or Lelliottia_amnigena_S20_bc20__testmultiplegenomes.RAST.CDS.7940

7. pimelyl acyl carrier protein methyl ester hydrolase (rxn16573_c0), EC 3.1.1.85
   H2O + O-[S-(6-methoxycarbonylhexanoyl)pantetheine-4'-phosphoryl]-L-serine(1-) residue <-> Methanol + 7-Hydroxy-7-oxoheptanoyl-[acyl-carrier protein]  (cytosol_0)
   Genes: Lelliottia_amnigena_S20_bc20__testmultiplegenomes.RAST.CDS.3686